Pathway: Peroxisome - Microbacterium wangchenii
KEGG pathway mwa04146
Organism: Microbacterium wangchenii (Prokaryotes > Bacteria > Actinomycetota > Microbacterium)
The steps and any description are KEGG's general ones. This genome's genes are matched to them by orthology.
Class: Cellular Processes > Transport and catabolism

Peroxisomes are essential organelles that play a key role in redox signalling and lipid homeostasis. They contribute to many crucial metabolic processes such as fatty acid oxidation, biosynthesis of ether lipids and free radical detoxification. The biogenesis of peroxisomes starts with the early peroxins PEX3, PEX16 and PEX19 and proceeds via several steps. The import of membrane proteins into peroxisomes needs PEX19 for recognition, targeting and insertion via docking at PEX3. Matrix proteins in the cytosol are recognized by peroxisomal targeting signals (PTS) and transported to the docking complex at the peroxisomal membrane. Peroxisomes' deficiencies lead to severe and often fatal inherited peroxisomal disorders (PD). PDs are usually classified in two groups. The first group is disorders of peroxisome biogenesis which include Zellweger syndrome, and the second group is single peroxisomal enzyme deficiencies.

## Genes
E4K62_00825: acyl-CoA dehydrogenase [K00232; EC 1.3.3.6]
E4K62_06935: long-chain fatty acid--CoA ligase [K01897; EC 6.2.1.3]
E4K62_10075: long-chain fatty acid--CoA ligase [K01897; EC 6.2.1.3]
E4K62_10450: long-chain fatty acid--CoA ligase [K01897; EC 6.2.1.3]
E4K62_18130: long-chain fatty acid--CoA ligase [K01897; EC 6.2.1.3]
nudC (E4K62_11435): NAD(+) diphosphatase [K03426; EC 3.6.1.22]
E4K62_04175: NADP-dependent isocitrate dehydrogenase [K00031; EC 1.1.1.42]
E4K62_10590: catalase [K03781; EC 1.11.1.6]
E4K62_07720: superoxide dismutase [K04564; EC 1.15.1.1]
